MapMan bin: Cytoskeleton organisation > microtubular network > Kinesin microtubule-based motor protein activities > motor protein (Kinesin-12)
Species: Saccharum spontaneum
Database: MapMan bin assignment (PLAZA 5.0)
Identifier: 20.1.3.10
Parent bin: Cytoskeleton organisation > microtubular network > Kinesin microtubule-based motor protein activities

Genes assigned to this bin (4):
Sspon.01G0022690-2B, Sspon.02G0002510-2C, Sspon.05G0026740-1B, Sspon.05G0026740-1P
